Organism: Canis lupus familiaris

Ligands in cell-cell communication lists:
1. APOE (Apolipoprotein E): listed by ConnectomeDB2025; inferred from the human pair; PMID 11294867
2. CLCF1: listed by ConnectomeDB2025; inferred from the human pair; PMID 26858303

Receptor: SORL1